CDP-diacylglycerol biosynthesis in Desulfotruncus arcticus DSM 17038

Class: Phospholipid metabolism. Proteins placed by automatic annotation (unreviewed entries).

Sub-pathway: CDP-diacylglycerol from sn-glycerol 3-phosphate
Step 3 of 3: phosphatidate cytidylyltransferase (EC 2.7.7.41). Genes: SAMN05660649_01843 (A0A1I2SC06)
  a 1,2-diacyl-sn-glycero-3-phosphate + CTP + H(+) = a CDP-1,2-diacyl-sn-glycerol + diphosphate [RHEA:16229]
